# NUP210L
Organism: Homo sapiens
Evidence: text mining, prediction, high-throughput screens or automatic expansion of pathway diagrams; not curated as such by hand
Identifier: Q5VU65
Protein name: Nuclear pore membrane glycoprotein 210-like

Text-mined or predicted regulation:
- Transcription factors without a cited paper, each regulates transcription of NUP210L: CEBPA, CTCF, FOS, GATA3, HNF4A [PAZAR, DoRothEA confidence D]; FOXA1 [JASPAR, PAZAR, DoRothEA confidence C]